Protein homeostasis > proteolysis > metallopeptidase activities > aminopeptidase activities > M17-class leucyl aminopeptidase (LAP)
Capsicum annuum, MapMan bin assignment (PLAZA 5.0)

Identifier: 19.4.5.6.3
Parent bin: Protein homeostasis > proteolysis > metallopeptidase activities > aminopeptidase activities

Genes assigned to this bin (1):
- CAN.G551.43
